RNA biosynthesis > transcriptional regulation > AP2/ERF  transcription factor superfamily > transcription factor (DREB)
Secale cereale, MapMan bin assignment (PLAZA 5.0)

Identifier: 15.5.7.2
Parent bin: RNA biosynthesis > transcriptional regulation > AP2/ERF  transcription factor superfamily

Genes assigned to this bin (42):
- GWHGASIY002309
- GWHGASIY002553
- GWHGASIY002592
- GWHGASIY002891
- GWHGASIY002931
- GWHGASIY003062
- GWHGASIY003063
- GWHGASIY003248
- GWHGASIY003287
- GWHGASIY003457
- GWHGASIY005265
- GWHGASIY005674
- GWHGASIY005700
- GWHGASIY008227
- GWHGASIY009009
- GWHGASIY009495
- GWHGASIY009779
- GWHGASIY010386
- GWHGASIY010387
- GWHGASIY010388
- GWHGASIY011491
- GWHGASIY013599
- GWHGASIY014333
- GWHGASIY017048
- GWHGASIY018803
- GWHGASIY018804
- GWHGASIY019994
- GWHGASIY020944
- GWHGASIY021531
- GWHGASIY025996
- GWHGASIY031924
- GWHGASIY032416
- GWHGASIY032511
- GWHGASIY032512
- GWHGASIY032513
- GWHGASIY032677
- GWHGASIY033300
- GWHGASIY037704
- GWHGASIY037933
- GWHGASIY040107
- GWHGASIY042377
- GWHGASIY043108
